# Bacterial chemotaxis - Shewanella mangrovisoli
KEGG pathway smay02030
Organism: Shewanella mangrovisoli (Prokaryotes > Bacteria > other Gammaproteobacteria > Shewanella)
Projected from a reference pathway through KEGG orthologs, so not all of it need apply to this organism.
Class: Cellular Processes > Cell motility

## Interactions and regulation (reference wiring, genes placed by orthology)
* Key: -> activation, -| inhibition, => induced expression, =| repressed expression, --- binding, -+- dissociation, ..> indirect effect, -/- lost interaction, ... state change.
* K0H60_07040 [cheA]/K0H60_11080 [cheA] -> cheY/K0H60_03035 [cheY]/K0H60_11085 [cheY]; K0H60_07045 [cheB]/K0H60_11055 [cheB]; K0H60_06815 [cheV]/K0H60_07445 [cheV]/K0H60_12385 [cheV] (phosphorylation)
* K0H60_07045 [cheB]/K0H60_11055 [cheB] -> K0H60_01635 [mcp] group (K0H60_01635 [mcp], K0H60_01675 [mcp], K0H60_03475 [mcp], K0H60_04110 [mcp], K0H60_04325 [mcp], K0H60_04750 [mcp], K0H60_04885 [mcp], K0H60_06185 [mcp], K0H60_06640 [mcp], K0H60_07815 [mcp], K0H60_09430 [mcp], K0H60_10240 [mcp], K0H60_11070 [mcp], K0H60_11100 [mcp], K0H60_11235 [mcp], K0H60_11255 [mcp], K0H60_12555 [mcp], K0H60_12710 [mcp], K0H60_15460 [mcp], K0H60_15600 [mcp], K0H60_15915 [mcp], K0H60_16115 [mcp], K0H60_16545 [mcp], K0H60_17510 [mcp], K0H60_18090 [mcp], K0H60_19600 [mcp], K0H60_19730 [mcp], K0H60_20050 [mcp]); K0H60_03200 [aer]/K0H60_06155 [aer]/K0H60_14965 [aer] (demethylation, inhibition)
* K0H60_03200 [aer]/K0H60_06155 [aer]/K0H60_14965 [aer] -> the complex of K0H60_07060 [cheW]/K0H60_07065 [cheW]/K0H60_11075 [cheW] + K0H60_07040 [cheA]/K0H60_11080 [cheA]
* K0H60_01635 [mcp] group -> the complex of K0H60_07060 [cheW]/K0H60_07065 [cheW]/K0H60_11075 [cheW] + K0H60_07040 [cheA]/K0H60_11080 [cheA]
* cheY/K0H60_03035 [cheY]/K0H60_11085 [cheY] ..> the complex of fliN + fliM + fliG
* the complex of fliN + fliM + fliG ..> the complex of pomA + K0H60_14600 [motB]
* cheD -> K0H60_01635 [mcp] group; K0H60_03200 [aer]/K0H60_06155 [aer]/K0H60_14965 [aer]
* K0H60_06820 [cheR]/K0H60_11065 [cheR] -> K0H60_01635 [mcp] group; K0H60_03200 [aer]/K0H60_06155 [aer]/K0H60_14965 [aer] (methylation, inhibition)
* K0H60_07035 [cheZ] -| cheY/K0H60_03035 [cheY]/K0H60_11085 [cheY] (dephosphorylation)
* K0H60_03860 [cheX] -| cheY/K0H60_03035 [cheY]/K0H60_11085 [cheY] (dephosphorylation)
* fliN -| cheY/K0H60_03035 [cheY]/K0H60_11085 [cheY] (dephosphorylation)
* D-Ribose -> K0H60_04660 [rbsB]

## Genes
* K0H60_01635: methyl-accepting chemotaxis protein [K03406]
* K0H60_01675: methyl-accepting chemotaxis protein [K03406]
* K0H60_03475: PAS domain-containing methyl-accepting chemotaxis protein [K03406]
* K0H60_04110: methyl-accepting chemotaxis protein [K03406]
* K0H60_04325: methyl-accepting chemotaxis protein [K03406]
* K0H60_04750: methyl-accepting chemotaxis protein [K03406]
* K0H60_04885: methyl-accepting chemotaxis protein [K03406]
* K0H60_06185: methyl-accepting chemotaxis protein [K03406]
* K0H60_06640: methyl-accepting chemotaxis protein [K03406]
* K0H60_07815: methyl-accepting chemotaxis protein [K03406]
* K0H60_09430: methyl-accepting chemotaxis protein [K03406]
* K0H60_10240: methyl-accepting chemotaxis protein [K03406]
* K0H60_11070: PAS domain-containing protein [K03406]
* K0H60_11100: chemotaxis protein [K03406]
* K0H60_11235: PAS domain-containing protein [K03406]
* K0H60_11255: methyl-accepting chemotaxis protein [K03406]
* K0H60_12555: PAS domain-containing methyl-accepting chemotaxis protein [K03406]
* K0H60_12710: methyl-accepting chemotaxis protein [K03406]
* K0H60_15460: methyl-accepting chemotaxis protein [K03406]
* K0H60_15600: methyl-accepting chemotaxis protein [K03406]
* K0H60_15915: MCP four helix bundle domain-containing protein [K03406]
* K0H60_16115: methyl-accepting chemotaxis protein [K03406]
* K0H60_16545: cache domain-containing protein [K03406]
* K0H60_17510: methyl-accepting chemotaxis protein [K03406]
* K0H60_18090: methyl-accepting chemotaxis protein [K03406]
* K0H60_19600: methyl-accepting chemotaxis protein [K03406]
* K0H60_19730: methyl-accepting chemotaxis protein [K03406]
* K0H60_20050: HAMP domain-containing protein [K03406]
* K0H60_03200: methyl-accepting chemotaxis protein [K03776]
* K0H60_06155: methyl-accepting chemotaxis protein [K03776]
* K0H60_14965: methyl-accepting chemotaxis protein [K03776]
* K0H60_04660: sugar-binding protein [K10439]
* K0H60_07040: chemotaxis protein CheA [K03407; EC 2.7.13.3]
* K0H60_11080: chemotaxis protein CheA [K03407; EC 2.7.13.3]
* K0H60_07060: chemotaxis protein CheW [K03408]
* K0H60_07065: chemotaxis protein CheW [K03408]
* K0H60_11075: chemotaxis protein CheW [K03408]
* K0H60_03035: response regulator [K03413]
* cheY (K0H60_07030): chemotaxis response regulator CheY [K03413]
* K0H60_11085: response regulator [K03413]
* K0H60_07035: protein phosphatase CheZ [K03414]
* K0H60_03860: chemotaxis protein CheX [K03409]
* K0H60_07045: chemotaxis response regulator protein-glutamate methylesterase [K03412; EC 3.1.1.61, 3.5.1.44]
* K0H60_11055: chemotaxis response regulator protein-glutamate methylesterase [K03412; EC 3.1.1.61, 3.5.1.44]
* K0H60_06815: chemotaxis protein CheV [K03415]
* K0H60_07445: chemotaxis protein CheV [K03415]
* K0H60_12385: chemotaxis protein CheV [K03415]
* cheD (K0H60_11060): chemoreceptor glutamine deamidase CheD [K03411; EC 3.5.1.44]
* K0H60_06820: protein-glutamate O-methyltransferase CheR [K00575; EC 2.1.1.80]
* K0H60_11065: chemotaxis protein CheR [K00575; EC 2.1.1.80]
* fliG (K0H60_06945): flagellar motor switch protein FliG [K02410]
* fliM (K0H60_06975): flagellar motor switch protein FliM [K02416]
* fliN (K0H60_06980): flagellar motor switch protein FliN [K02417]
* pomA (K0H60_14605): flagellar motor protein PomA [K02556]
* K0H60_14600: flagellar motor protein MotB [K02557]
